Organism: Streptomyces hundungensis. Proteins placed by automatic annotation (unreviewed entries).

Sub-pathway: L-alanine and anthranilate from L-kynurenine
Step 1 of 1: kynureninase (EC 3.7.1.3). Genes: kynU (DWB77_04141, A0A387HIA9)
  3-hydroxy-L-kynurenine + H2O = 3-hydroxyanthranilate + L-alanine + H(+) [RHEA:25143]
  L-kynurenine + H2O = anthranilate + L-alanine + H(+) [RHEA:16813]

Pathway: L-kynurenine degradation (amino-acid degradation) in Streptomyces hundungensis.
